One subsystem of EMBL GEMs Oceanococcus atlanticus 22II S10r2, a genome-scale metabolic model of Oceanococcus atlanticus 22II S10r2: 10 reactions and 11 genes.
The model file names no subsystems; reactions are grouped by the subsystem or pathway that their identifiers have in BiGG, VMH, KEGG or MetaCyc, so a group may be only a fragment of its pathway.

1. Oxoglutarate dehydrogenase (dihydrolipoamide S-succinyltransferase), EC 2.3.1.61
   CoA + S Succinyldihydrolipoamide => Succinyl-CoA + Dihydrolipoamide  (cytosol)
   Genes: WP_083562515.1

2. Succinyl-CoA synthetase (ADP-forming), EC 6.2.1.5
   ATP + CoA + Succinate <=> ADP + Phosphate + Succinyl-CoA  (cytosol)
   Genes: WP_083560116.1 and WP_083560118.1

3. Fumarase, EC 4.2.1.2
   Fumarate + H2O <=> L-Malate  (cytosol)
   Genes: WP_083560525.1 or WP_083561929.1

4. Malate dehydrogenase, EC 1.1.1.37
   L-Malate + NAD+ <=> H+ + NADH + Oxaloacetate  (cytosol)
   Genes: WP_083563192.1

5. Citrate synthase, EC 2.3.3.3
   Acetyl-CoA + H2O + Oxaloacetate => Citrate + CoA + H+  (cytosol)
   Genes: WP_083563295.1

6. Aconitase, EC 4.2.1.3
   Citrate <=> Isocitrate  (cytosol)
   Genes: WP_083561466.1 or WP_083562433.1

7. Aconitase (half-reaction B, Isocitrate hydro-lyase), EC 4.2.1.3
   Cis-Aconitate + H2O <=> Isocitrate  (cytosol)
   Genes: WP_083561466.1 or WP_083562433.1

8. Isocitrate dehydrogenase (NADP), EC 1.1.1.42
   Isocitrate + NADP+ <=> 2-Oxoglutarate + CO2 + NADPH  (cytosol)
   Genes: WP_083562297.1

9. Aconitase (half-reaction A, Citrate hydro-lyase), EC 4.2.1.3
   Citrate <=> Cis-Aconitate + H2O  (cytosol)
   Genes: WP_083561466.1 or WP_083562433.1

10. Citrate lyase, EC 4.1.3.6
   Citrate => Acetate + Oxaloacetate  (cytosol)
   Genes: WP_083560807.1

Genes: WP_083561466.1, WP_083562433.1, WP_083562515.1, WP_083560807.1, WP_083563295.1, WP_083560525.1, WP_083561929.1, WP_083562297.1, WP_083563192.1, WP_083560116.1, WP_083560118.1

Subsystem: Citric Acid Cycle